A KEGG organism pathway
Organism: Curtobacterium pomorum (Prokaryotes > Bacteria > Actinomycetota > Curtobacterium)
Projected from a reference pathway through KEGG orthologs, so not all of it need apply to this organism.
Only part of this genome's gene assignments is listed here.

Genes:
* rplK (ACGH48_13255): large subunit ribosomal protein L11 [K02867]
* rplN (ACGH48_17570): large subunit ribosomal protein L14 [K02874]
* rplP (ACGH48_17585): large subunit ribosomal protein L16 [K02878]
* rplR (ACGH48_17545): large subunit ribosomal protein L18 [K02881]
* rplW (ACGH48_17610): large subunit ribosomal protein L23 [K02892]
* rplX (ACGH48_17565): large subunit ribosomal protein L24 [K02895]
* rpmB (ACGH48_02010): large subunit ribosomal protein L28 [K02902]
* rplC (ACGH48_17620): large subunit ribosomal protein L3 [K02906]
* rpmG (ACGH48_02015): large subunit ribosomal protein L33 [K02913]
* ykgO (ACGH48_14165): large subunit ribosomal protein L36 [K02919]
* rpmJ (ACGH48_17500): large subunit ribosomal protein L36 [K02919]
* rplI (ACGH48_18705): large subunit ribosomal protein L9 [K02939]
* rpsA (ACGH48_10640): small subunit ribosomal protein S1 [K02945]
* rpsL (ACGH48_17655): small subunit ribosomal protein S12 [K02950]
* rpsN (ACGH48_02020): small subunit ribosomal protein S14 [K02954]
* rpsS (ACGH48_17600): small subunit ribosomal protein S19 [K02965]
* rpsB (ACGH48_11725): small subunit ribosomal protein S2 [K02967]
* rpsD (ACGH48_10915): small subunit ribosomal protein S4 [K02986]
* rpsF (ACGH48_18720): small subunit ribosomal protein S6 [K02990]
* rpsG (ACGH48_17650): small subunit ribosomal protein S7 [K02992]
* rpsH (ACGH48_17555): small subunit ribosomal protein S8 [K02994]
* rpsI (ACGH48_17440): small subunit ribosomal protein S9 [K02996]

Name of this pathway: Ribosome - Curtobacterium pomorum
KEGG pathway cpom03010
Class: Genetic Information Processing > Translation
